A KEGG organism pathway
Organism: Ceratina calcarata (carpenter bee) (Eukaryotes > Animals > Insects > Hymenoptera)
Genes are placed on KEGG's reference pathway by orthology. The organism may not use every step.

Reaction sequence 1
Step 1: L-Leucine <=> 4-Methyl-2-oxopentanoate. L-Leucine + 2-Oxoglutarate <=> 4-Methyl-2-oxopentanoate + L-Glutamate (R01090, EC 2.6.1.42). Catalysed by branched-chain amino acid aminotransferase: Bcat (108631561).
Step 2: 4-Methyl-2-oxopentanoate + Enzyme N6-(lipoyl)lysine => [Dihydrolipoyllysine-residue (2-methylpropanoyl)transferase] S-(3-methylbutanoyl)dihydrolipoyllysine. 4-Methyl-2-oxopentanoate + Thiamin diphosphate <=> 3-Methyl-1-hydroxybutyl-ThPP + CO2 (R07601, EC 1.2.4.4). Catalysed by 2-oxoisovalerate dehydrogenase E1 component subunit alpha: BckdhA (108624648); 2-oxoisovalerate dehydrogenase E1 component subunit beta: BckdhB (108632813). Then: 3-Methyl-1-hydroxybutyl-ThPP + Enzyme N6-(lipoyl)lysine <=> [Dihydrolipoyllysine-residue (2-methylpropanoyl)transferase] S-(3-methylbutanoyl)dihydrolipoyllysine + Thiamin diphosphate (R07602, EC 1.2.4.4). Catalysed by 2-oxoisovalerate dehydrogenase E1 component subunit alpha: BckdhA; 2-oxoisovalerate dehydrogenase E1 component subunit beta: BckdhB.
Step 3: [Dihydrolipoyllysine-residue (2-methylpropanoyl)transferase] S-(3-methylbutanoyl)dihydrolipoyllysine => 3-Methylbutanoyl-CoA + Enzyme N6-(dihydrolipoyl)lysine. 3-Methylbutanoyl-CoA + Enzyme N6-(dihydrolipoyl)lysine <=> CoA + [Dihydrolipoyllysine-residue (2-methylpropanoyl)transferase] S-(3-methylbutanoyl)dihydrolipoyllysine (R04097, EC 2.3.1.168). Catalysed by 2-oxoisovalerate dehydrogenase E2 component (dihydrolipoyl transacylase): Dbct (108623031).
Step 4: Enzyme N6-(dihydrolipoyl)lysine => Enzyme N6-(lipoyl)lysine. Enzyme N6-(dihydrolipoyl)lysine + NAD+ <=> Enzyme N6-(lipoyl)lysine + NADH + H+ (R07618, EC 1.8.1.4). Catalysed by dihydrolipoyl dehydrogenase: 108630908.
Step 5: From the product of step 3: 3-Methylbutanoyl-CoA => 3-Methylcrotonyl-CoA. 3-Methylbutanoyl-CoA + FAD <=> 3-Methylcrotonyl-CoA + FADH2 (R04095, EC 1.3.8.4, 1.3.8.7). Catalysed by acyl-CoA dehydrogenase: Mcad (108625165); isovaleryl-CoA dehydrogenase: 108626207.
Step 6: 3-Methylcrotonyl-CoA => 3-Methylglutaconyl-CoA. ATP + 3-Methylcrotonyl-CoA + HCO3- <=> ADP + Orthophosphate + 3-Methylglutaconyl-CoA (R04138, EC 6.4.1.4). Catalysed by 3-methylcrotonyl-CoA carboxylase alpha subunit: Mccc1 (108622357); 3-methylcrotonyl-CoA carboxylase beta subunit: Mccc2 (108627906).
Step 7: 3-Methylglutaconyl-CoA <=> (S)-3-Hydroxy-3-methylglutaryl-CoA. (S)-3-Hydroxy-3-methylglutaryl-CoA <=> 3-Methylglutaconyl-CoA + H2O (R02085, EC 4.2.1.18). Catalysed by methylglutaconyl-CoA hydratase: 108625089.
Step 8: (S)-3-Hydroxy-3-methylglutaryl-CoA => Acetoacetate. (S)-3-Hydroxy-3-methylglutaryl-CoA <=> Acetyl-CoA + Acetoacetate (R01360, EC 4.1.3.4). Catalysed by hydroxymethylglutaryl-CoA lyase: Hmgcl (108630848).

Further reactions
3-Methyl-2-oxobutanoic acid + Thiamin diphosphate => 2-Methyl-1-hydroxypropyl-ThPP. 3-Methyl-2-oxobutanoic acid + Thiamin diphosphate <=> 2-Methyl-1-hydroxypropyl-ThPP + CO2 (R07599, EC 1.2.4.4). Catalysed by 2-oxoisovalerate dehydrogenase E1 component subunit alpha: BckdhA; 2-oxoisovalerate dehydrogenase E1 component subunit beta: BckdhB.
2-Methyl-1-hydroxypropyl-ThPP + Enzyme N6-(lipoyl)lysine <=> [Dihydrolipoyllysine-residue (2-methylpropanoyl)transferase] S-(2-methylpropanoyl)dihydrolipoyllysine + Thiamin diphosphate (R07600, EC 1.2.4.4). Catalysed by 2-oxoisovalerate dehydrogenase E1 component subunit alpha: BckdhA; 2-oxoisovalerate dehydrogenase E1 component subunit beta: BckdhB.
(S)-3-Methyl-2-oxopentanoic acid + Thiamin diphosphate => 2-Methyl-1-hydroxybutyl-ThPP. (S)-3-Methyl-2-oxopentanoic acid + Thiamin diphosphate <=> 2-Methyl-1-hydroxybutyl-ThPP + CO2 (R07603, EC 1.2.4.4). Catalysed by 2-oxoisovalerate dehydrogenase E1 component subunit alpha: BckdhA; 2-oxoisovalerate dehydrogenase E1 component subunit beta: BckdhB.
Enzyme N6-(lipoyl)lysine + 2-Methyl-1-hydroxybutyl-ThPP => [Dihydrolipoyllysine-residue (2-methylpropanoyl)transferase] S-(2-methylbutanoyl)dihydrolipoyllysine + Thiamin diphosphate. 2-Methyl-1-hydroxybutyl-ThPP + Enzyme N6-(lipoyl)lysine <=> [Dihydrolipoyllysine-residue (2-methylpropanoyl)transferase] S-(2-methylbutanoyl)dihydrolipoyllysine + Thiamin diphosphate (R07604, EC 1.2.4.4). Catalysed by 2-oxoisovalerate dehydrogenase E1 component subunit alpha: BckdhA; 2-oxoisovalerate dehydrogenase E1 component subunit beta: BckdhB.
[Dihydrolipoyllysine-residue (2-methylpropanoyl)transferase] S-(2-methylbutanoyl)dihydrolipoyllysine => (S)-2-Methylbutanoyl-CoA + Enzyme N6-(dihydrolipoyl)lysine. (S)-2-Methylbutanoyl-CoA + Enzyme N6-(dihydrolipoyl)lysine <=> CoA + [Dihydrolipoyllysine-residue (2-methylpropanoyl)transferase] S-(2-methylbutanoyl)dihydrolipoyllysine (R03174, EC 2.3.1.168). Catalysed by 2-oxoisovalerate dehydrogenase E2 component (dihydrolipoyl transacylase): Dbct.
(S)-2-Methylbutanoyl-CoA => 2-Methylbut-2-enoyl-CoA. (S)-2-Methylbutanoyl-CoA + Acceptor <=> 2-Methylbut-2-enoyl-CoA + Reduced acceptor (R03172, EC 1.3.8.1, 1.3.8.5, 1.3.8.7). Catalysed by butyryl-CoA dehydrogenase: Arc42 (108624442); acyl-CoA dehydrogenase: Mcad; short-chain 2-methylacyl-CoA dehydrogenase: 108628770.
2-Methylbut-2-enoyl-CoA => (2S,3S)-3-Hydroxy-2-methylbutanoyl-CoA. (2S,3S)-3-Hydroxy-2-methylbutanoyl-CoA <=> 2-Methylbut-2-enoyl-CoA + H2O (R04204, EC 4.2.1.17). Catalysed by enoyl-CoA hydratase: 108623312, Echs1 (108626002); enoyl-CoA hydratase / long-chain 3-hydroxyacyl-CoA dehydrogenase: Mtpalpha (108623987).
(2S,3S)-3-Hydroxy-2-methylbutanoyl-CoA <=> 2-Methylacetoacetyl-CoA. (2S,3S)-3-Hydroxy-2-methylbutanoyl-CoA + NAD+ <=> 2-Methylacetoacetyl-CoA + NADH + H+ (R04203, EC 1.1.1.178, 1.1.1.35). Catalysed by 3-hydroxyacyl-CoA dehydrogenase / 3-hydroxy-2-methylbutyryl-CoA dehydrogenase: scu (108632372).
2-Methylacetoacetyl-CoA => Propanoyl-CoA + Acetyl-CoA. Propanoyl-CoA + Acetyl-CoA <=> CoA + 2-Methylacetoacetyl-CoA (R00927, EC 2.3.1.16). Catalysed by acetyl-CoA acyltransferase 2: yip2 (108622370); acetyl-CoA acyltransferase: Mtpbeta (113463797).
Acetyl-CoA <=> Acetoacetyl-CoA. 2 Acetyl-CoA <=> CoA + Acetoacetyl-CoA (R00238, EC 2.3.1.16, 2.3.1.9). Catalysed by acetyl-CoA C-acetyltransferase: Acat1 (108622620), Acat2 (108627550); acetyl-CoA acyltransferase 2: yip2; acetyl-CoA acyltransferase: Mtpbeta.
Acetyl-CoA + Acetoacetyl-CoA => (S)-3-Hydroxy-3-methylglutaryl-CoA. (S)-3-Hydroxy-3-methylglutaryl-CoA + CoA <=> Acetyl-CoA + H2O + Acetoacetyl-CoA (R01978, EC 2.3.3.10). Catalysed by hydroxymethylglutaryl-CoA synthase: Hmgs (108626746).
[Dihydrolipoyllysine-residue (2-methylpropanoyl)transferase] S-(2-methylpropanoyl)dihydrolipoyllysine => 2-Methylpropanoyl-CoA + Enzyme N6-(dihydrolipoyl)lysine. 2-Methylpropanoyl-CoA + Enzyme N6-(dihydrolipoyl)lysine <=> CoA + [Dihydrolipoyllysine-residue (2-methylpropanoyl)transferase] S-(2-methylpropanoyl)dihydrolipoyllysine (R02662, EC 2.3.1.168). Catalysed by 2-oxoisovalerate dehydrogenase E2 component (dihydrolipoyl transacylase): Dbct.
2-Methylpropanoyl-CoA => 2-Methylprop-2-enoyl-CoA. 2-Methylpropanoyl-CoA + Acceptor <=> 2-Methylprop-2-enoyl-CoA + Reduced acceptor (R02661, EC 1.3.8.1, 1.3.8.5, 1.3.8.7). Catalysed by butyryl-CoA dehydrogenase: Arc42; acyl-CoA dehydrogenase: Mcad; short-chain 2-methylacyl-CoA dehydrogenase: 108628770.
2-Methylprop-2-enoyl-CoA => (S)-3-Hydroxyisobutyryl-CoA. 2-Methylprop-2-enoyl-CoA + H2O <=> (S)-3-Hydroxyisobutyryl-CoA (R04224, EC 4.2.1.17). Catalysed by enoyl-CoA hydratase: 108623312, Echs1; enoyl-CoA hydratase / long-chain 3-hydroxyacyl-CoA dehydrogenase: Mtpalpha.
(S)-3-Hydroxyisobutyryl-CoA => (S)-3-Hydroxyisobutyrate. (S)-3-Hydroxyisobutyryl-CoA + H2O <=> CoA + (S)-3-Hydroxyisobutyrate (R05064, EC 3.1.2.4). Catalysed by 3-hydroxyisobutyryl-CoA hydrolase: Hibch (108626627).
(S)-3-Hydroxyisobutyrate <=> (S)-Methylmalonate semialdehyde. (S)-3-Hydroxyisobutyrate + NAD+ <=> (S)-Methylmalonate semialdehyde + NADH + H+ (R05066, EC 1.1.1.31). Catalysed by 3-hydroxyisobutyrate/3-hydroxypropionate dehydrogenase: 108631411.
(S)-Methylmalonate semialdehyde => Methylmalonate. (S)-Methylmalonate semialdehyde + NAD+ + H2O <=> Methylmalonate + NADH + H+ (R03869, EC 1.2.1.3). Catalysed by aldehyde dehydrogenase (NAD+): 108627138, Aldh (108629258); aldehyde dehydrogenase family 7 member A1: Aldh7A1 (108627760).
3-Methylcrotonyl-CoA <=> 3-Hydroxyisovaleryl-CoA. 3-Hydroxyisovaleryl-CoA <=> 3-Methylcrotonyl-CoA + H2O (R04137, EC 4.2.1.17). Catalysed by enoyl-CoA hydratase: 108623312, Echs1; enoyl-CoA hydratase / long-chain 3-hydroxyacyl-CoA dehydrogenase: Mtpalpha.
Acetoacetate <=> Acetoacetyl-CoA. Succinyl-CoA + Acetoacetate <=> Succinate + Acetoacetyl-CoA (R00410, EC 2.8.3.5). Catalysed by 3-oxoacid CoA-transferase: SCOT (108624937).
L-Valine <=> 3-Methyl-2-oxobutanoic acid. L-Valine + 2-Oxoglutarate <=> 3-Methyl-2-oxobutanoic acid + L-Glutamate (R01214, EC 2.6.1.42). Catalysed by branched-chain amino acid aminotransferase: Bcat.
(R)-3-Amino-2-methylpropanoate <=> 2-Methyl-3-oxopropanoate. (R)-3-Amino-2-methylpropanoate + Pyruvate <=> 2-Methyl-3-oxopropanoate + L-Alanine (R02050, EC 2.6.1.40). Catalysed by alanine-glyoxylate transaminase / (R)-3-amino-2-methylpropionate-pyruvate transaminase: 108624048.
2-Methyl-3-oxopropanoate => Propanoyl-CoA. 2-Methyl-3-oxopropanoate + CoA + NAD+ <=> Propanoyl-CoA + CO2 + NADH + H+ (R00922, EC 1.2.1.27). Catalysed by malonate-semialdehyde dehydrogenase (acetylating) / methylmalonate-semialdehyde dehydrogenase: 113464216.
L-Isoleucine <=> (S)-3-Methyl-2-oxopentanoic acid. L-Isoleucine + 2-Oxoglutarate <=> (S)-3-Methyl-2-oxopentanoic acid + L-Glutamate (R02199, EC 2.6.1.42). Catalysed by branched-chain amino acid aminotransferase: Bcat.
L-3-Aminoisobutanoate <=> (S)-Methylmalonate semialdehyde. L-3-Aminoisobutanoate + 2-Oxoglutarate <=> (S)-Methylmalonate semialdehyde + L-Glutamate (R04188, EC 2.6.1.22). Catalysed by 4-aminobutyrate aminotransferase / (S)-3-amino-2-methylpropionate transaminase: 108625362, Gabat (108632880).

Name of this pathway: Valine, leucine and isoleucine degradation - Ceratina calcarata (carpenter bee)
KEGG pathway ccal00280
Class: Metabolism > Amino acid metabolism

Modules complete in this genome
Leucine degradation, leucine => acetoacetate + acetyl-CoA (M00036)
